D-ribose degradation in Bisbaumannia pacifica

Class: Carbohydrate metabolism. Proteins placed by automatic annotation (unreviewed entries).

Sub-pathway: D-ribose 5-phosphate from beta-D-ribopyranose
Step 2 of 2: ribokinase (EC 2.7.1.15). Genes: rbsK (HPA02_09380, A0A510X853), rbsK (HPA02_28560, A0A510XB44)
  D-ribose + ATP = D-ribose 5-phosphate + ADP + H(+) [RHEA:13697]
